Oxidoreductases: acting on a sulfur group of donors (EC 1.8) in the metabolic network seed_Seed107806_1 of Buchnera aphidicola subsp. Acyrthosiphon pisum (strain APS) (Acyrthosiphon pisum symbiotic bacterium)

- Dihydrolipoamide:NAD+ oxidoreductase (rxn01241): (R)-lipoamide + NADH + H(+) <=> (R)-dihydrolipoamide + NAD(+) [cytoplasm]. Genes: peg.206. EC 1.8.1.4
- hydrogen-sulfide:NADP+ oxidoreductase (rxn00623): 3 NADPH + 4 H(+) + sulfite => hydrogen sulfide + 3 NADP(+) + 3 H2O [cytoplasm]. Genes: peg.407 and peg.408. EC 1.8.1.2
- adenosine 3',5'-bisphosphate,sulfite:oxidized-thioredoxin oxidoreductase (3'-phosphoadenosine-5'-phosphosulfate -forming) (rxn05239): 3'-phosphoadenylyl sulfate + Thioredoxin => adenosine 3',5'-bisphosphate + sulfite + trdox [cytoplasm]. Genes: peg.406. EC 1.8.4.8
- NADPH:oxidized-thioredoxin oxidoreductase (rxn05289): NADP(+) + Thioredoxin <=> NADPH + trdox [cytoplasm]. Genes: peg.304. EC 1.8.1.9
- AMP,sulfite:thioredoxin-disulfide oxidoreductase(adenosine-5'-phosphosulfate-forming) (rxn05256): adenosine 5'-phosphosulfate + Thioredoxin => AMP + sulfite + trdox [cytoplasm]. Genes: peg.406. EC 1.8.4.10
